S-adenosyl-L-methionine biosynthesis in Ewingella americana ATCC 33852

Class: Amino-acid biosynthesis. Proteins placed by automatic annotation (unreviewed entries).

Sub-pathway: S-adenosyl-L-methionine from L-methionine
Step 1 of 1: methionine adenosyltransferase (EC 2.5.1.6). Genes: metK (GEAM_3076, A0A085G6C4)
  L-methionine + ATP + H2O = S-adenosyl-L-methionine + phosphate + diphosphate [RHEA:21080]
